Pathway: Glutamatergic synapse - Macaca thibetana thibetana (Pere David's macaque)
KEGG pathway mthb04724
Organism: Macaca thibetana thibetana (Pere David's macaque) (Eukaryotes > Animals > Mammals > Primates)
Genes are placed on KEGG's reference pathway by orthology. The organism may not use every step.
Class: Organismal Systems > Nervous system

Glutamate is the major excitatory neurotransmitter in the mammalian central nervous system(CNS). Glutamate is packaged into synaptic vesicles in the presynaptic terminal. Once released into the synaptic cleft, glutamate acts on postsynaptic ionotropic glutamate receptors (iGluRs) to mediate fast excitatory synaptic transmission. Glutamate can also act on metabotropic glutamate receptors (mGluRs) and exert a variety of modulatory effects through their coupling to G proteins and the subsequent recruitment of second messenger systems. Presynaptically localized Group II and Group III mGluRs are thought to represent the classical inhibitory autoreceptor mechanism that suppresses excess glutamate release. After its action on these receptors, glutamate can be removed from the synaptic cleft by EAATs located either on the presynaptic terminal, neighboring glial cells, or the postsynaptic neuron. In glia, glutamate is converted to glutamine, which is then transported back to the presynaptic terminal and converted back to glutamate.

Interactions and regulation (reference wiring, genes placed by orthology):
- Key: -> activation, -| inhibition, => induced expression, =| repressed expression, --- binding, -+- dissociation, ..> indirect effect, -/- lost interaction, ... state change.
- GRM7 -> GNAI3 group (GNAI3, GNAI2, GNAI1, GNAO1, GNB1, GNB2, GNB3, GNB4, GNB5, GNG2, GNG3, GNG4, GNG5, GNG7, GNG8, GNG10, GNG11, GNG12, GNG14, GNG13, GNGT1, GNGT2, 126935723 [GNG5], 126951422 [GNG5], 126955333 [GNG5])
- GNAI3 group -> KCNJ3
- GNAI3 group -| ADCY1 group (ADCY1, ADCY2, ADCY3, ADCY4, ADCY5, ADCY6, ADCY7, ADCY8, ADCY9); CACNA1A
- ADCY1 group -> 3',5'-Cyclic AMP
- 3',5'-Cyclic AMP -> PRKACG/PRKACA/PRKACB
- KCNJ3 -| CACNA1A
- PPP3CA group (PPP3CA, PPP3CC, PPP3CB, PPP3R1, PPP3R2) -> GRM1/GRM5
- GRM1/GRM5 -> GRIN1 group (GRIN1, GRIN2A, GRIN2B, GRIN2C, GRIN2D, GRIN3A, GRIN3B); TRPC1; GNAQ; 126929358 [GNAS]/126929369 [GNAS]
- GRM1/GRM5 --- HOMER3/HOMER1/HOMER2
- GRM1/GRM5 --- NCDN
- GRIN1 group --- DLG4
- DLG4 --- DLGAP1
- 126929358 [GNAS]/126929369 [GNAS] -> ADCY1 group
- ADCY1 group -> L-Glutamine
- L-Glutamine -> PRKACG/PRKACA/PRKACB
- GNAQ -> PLCB3 group (PLCB3, PLCB2, PLCB1, PLCB4)
- PLCB3 group -> D-myo-Inositol 1,4,5-trisphosphate; Diacylglycerol
- Diacylglycerol -> PRKCA/PRKCB/PRKCG
- PRKCA/PRKCB/PRKCG -> PLA2G4C group (PLA2G4C, PLA2G4A, PLA2G4D, PLA2G4F, PLA2G4E, PLA2G4B); PLD2/PLD1; MAPK1/MAPK3
- D-myo-Inositol 1,4,5-trisphosphate -> ITPR1/ITPR2/ITPR3
- HOMER3/HOMER1/HOMER2 --- HOMER3/HOMER1/HOMER2
- HOMER3/HOMER1/HOMER2 --- ITPR1/ITPR2/ITPR3
- L-Glutamate -> GRM5; GRM3; GRM4/GRM8; GRM2/GRM3; GRIK1 group (GRIK1, GRIK2, GRIK3, GRIK4, GRIK5); GRIA1 group (GRIA1, GRIA2, GRIA3, GRIA4); GRIN1 group; GRM1/GRM5; GRM4/GRM6; GRM7/GRM8
- GRM2/GRM3 -> GNAI3 group; GRK3/GRK2
- GRM4/GRM8 -> GNAI3 group
- GRM2/GRM3 -> GNAI2 group (GNAI3, GNAI2, GNAI1, GNAO1)
- GNAI2 group -| ADCY1 group
- GRM7/GRM8 -> GNAI2 group
- GRM4/GRM6 -> GNAI2 group
- HOMER3/HOMER1/HOMER2 --- GRM1/GRM5
- Calcium cation -> PRKCA/PRKCB/PRKCG

Genes:
- GRK3 (126929499): beta-adrenergic-receptor kinase [K00910; EC 2.7.11.15]
- GRK2 (126935345): beta-adrenergic-receptor kinase [K00910; EC 2.7.11.15]
- PLD2 (126939667): phospholipase D2 [K01115; EC 3.1.4.4]
- PLD1 (126948354): phospholipase D1 isoform X1 [K01115; EC 3.1.4.4]
- GLS2 (126930374): glutaminase [K01425; EC 3.5.1.2]
- GLS (126932638): glutaminase [K01425; EC 3.5.1.2]
- GLUL (126940476): glutamine synthetase [K01915; EC 6.3.1.2]
- PRKCA (126938340): protein kinase C alpha type isoform X1 [K02677; EC 2.7.11.13]
- CACNA1A (126942455): voltage-dependent calcium channel P/Q type alpha-1A [K04344]
- PRKACG (126937647): cAMP-dependent protein kinase catalytic subunit gamma [K04345; EC 2.7.11.11]
- PRKACA (126942437): cAMP-dependent protein kinase catalytic subunit alpha isoform X1 [K04345; EC 2.7.11.11]
- PRKACB (126963591): cAMP-dependent protein kinase catalytic subunit beta isoform X1 [K04345; EC 2.7.11.11]
- GNG12 (126939573): guanine nucleotide-binding protein G(I)/G(S)/G(O) subunit gamma-12 [K04347]
- GNG14 (126942836): guanine nucleotide-binding protein G(I)/G(S)/G(O) subunit gamma-12 [K04347]
- PPP3CA (126954988): protein phosphatase 3 catalytic subunit alpha isoform X1 [K04348; EC 3.1.3.16]
- PPP3CC (126961264): serine\/threonine-protein phosphatase 2B catalytic subunit gamma isoform isoform X1 [K04348; EC 3.1.3.16]
- PPP3CB (126962430): serine\/threonine-protein phosphatase 2B catalytic subunit beta isoform isoform X1 [K04348; EC 3.1.3.16]
- MAPK1 (126929669): mitogen-activated protein kinase 1 [K04371; EC 2.7.11.24]
- MAPK3 (126944456): mitogen-activated protein kinase 3 isoform X1 [K04371; EC 2.7.11.24]
- GNAO1 (126943869): guanine nucleotide-binding protein G(o) subunit alpha [K04534]
- GNB1 (126952008): guanine nucleotide-binding protein G(I)/G(S)/G(T) subunit beta-1 [K04536]
- GNB2 (126950415): guanine nucleotide-binding protein G(I)/G(S)/G(T) subunit beta-2 [K04537]
- GNB4 (126947562): guanine nucleotide-binding protein subunit beta-4 [K04538]
- GNB5 (126959042): guanine nucleotide-binding protein subunit beta-5 [K04539]
- GNG3 (126935530): guanine nucleotide-binding protein G(I)/G(S)/G(O) subunit gamma-3 [K04540]
- GNG4 (126942604): guanine nucleotide-binding protein G(I)/G(S)/G(O) subunit gamma-4 [K04541]
- 126935723: guanine nucleotide-binding protein G(I)/G(S)/G(O) subunit gamma-5 [K04542]
- 126951422: guanine nucleotide-binding protein G(I)/G(S)/G(O) subunit gamma-5 [K04542]
- 126955333: guanine nucleotide-binding protein G(I)/G(S)/G(O) subunit gamma-5 [K04542]
- GNG5 (126963646): guanine nucleotide-binding protein G(I)/G(S)/G(O) subunit gamma-5 [K04542]
- GNG7 (126942881): guanine nucleotide-binding protein G(I)/G(S)/G(O) subunit gamma-7 [K04543]
- GNG8 (126943523): guanine nucleotide-binding protein G(I)/G(S)/G(O) subunit gamma-8 [K04544]
- GNG10 (126937751): guanine nucleotide-binding protein G(I)/G(S)/G(O) subunit gamma-10 [K04545]
- GNG11 (126949943): guanine nucleotide-binding protein G(I)/G(S)/G(O) subunit gamma-11 [K04546]
- GNG13 (126944893): guanine nucleotide-binding protein G(I)/G(S)/G(O) subunit gamma-13 [K04547]
- GNGT1 (126949942): guanine nucleotide-binding protein G(T) subunit gamma-T1 [K04548]
- GNGT2 (126939894): guanine nucleotide-binding protein G(I)/G(S)/G(O) subunit gamma-T2 [K04549]
- GRM1 (126952576): metabotropic glutamate receptor 1 isoform X1 [K04603]
- GRM5 (126934742): metabotropic glutamate receptor 5 [K04604]
- GRM2 (126948641): metabotropic glutamate receptor 2 isoform X1 [K04605]
- GRM3 (126951263): metabotropic glutamate receptor 3 [K04606]
- GRM4 (126952721): metabotropic glutamate receptor 4 isoform X1 [K04607]
- GRM6 (126956891): metabotropic glutamate receptor 6 [K04608]
- GRM7 (126947680): metabotropic glutamate receptor 7 [K04609]
- GRM8 (126949772): metabotropic glutamate receptor 8 isoform X1 [K04610]
- GNAI3 (126929846): guanine nucleotide-binding protein G(i) subunit alpha [K04630]
- GNAI2 (126948709): guanine nucleotide-binding protein G(i) subunit alpha [K04630]
- GNAI1 (126949885): guanine nucleotide-binding protein G(i) subunit alpha [K04630]
- 126929358: guanine nucleotide-binding protein G(s) subunit alpha [K04632]
- 126929369: guanine nucleotide-binding protein G(s) subunit alpha [K04632]
- GNAQ (126937577): guanine nucleotide-binding protein G(q) subunit alpha [K04634]
- CACNA1C (126930225): voltage-dependent calcium channel L type alpha-1C [K04850]
- CACNA1D (126948779): voltage-dependent calcium channel L type alpha-1D [K04851]
- ITPR1 (126947659): inositol 1,4,5-trisphosphate receptor type 1 isoform X1 [K04958]
- ITPR2 (126930046): inositol 1,4,5-triphosphate receptor type 2 [K04959]
- ITPR3 (126952707): inositol 1,4,5-trisphosphate receptor type 3 [K04960]
- TRPC1 (126947476): transient receptor potential cation channel subfamily C member 1 [K04964]
- KCNJ3 (126932833): potassium inwardly-rectifying channel subfamily J member 3 [K04997]
- GRIA1 (126956721): glutamate receptor 1 [K05197]
- GRIA2 (126954308): glutamate receptor 2 [K05198]
- GRIA3 (126946092): glutamate receptor 3 [K05199]
- GRIA4 (126936243): glutamate receptor 4 [K05200]
- GRIK1 (126950734): glutamate receptor, ionotropic kainate 1 [K05201]
- GRIK2 (126952267): glutamate receptor, ionotropic kainate 2 [K05202]
- GRIK3 (126959073): glutamate receptor, ionotropic kainate 3 [K05203]
- GRIK4 (126936574): glutamate receptor, ionotropic kainate 4 [K05204]
- GRIK5 (126941742): glutamate receptor, ionotropic kainate 5 [K05205]
- GRIN1 (126936897): glutamate receptor ionotropic, NMDA 1 [K05208]
- GRIN2A (126944576): glutamate receptor ionotropic, NMDA 2A [K05209]
- GRIN2B (126930739): glutamate receptor ionotropic, NMDA 2B [K05210]
- GRIN2C (126939160): glutamate receptor ionotropic, NMDA 2C [K05211]
- GRIN2D (126943541): glutamate receptor ionotropic, NMDA 2D [K05212]
- GRIN3A (126937764): glutamate receptor ionotropic, NMDA 3A [K05213]
- GRIN3B (126942934): glutamate receptor ionotropic, NMDA 3B [K05214]
- SLC1A1 (126937560): excitatory amino acid transporter 3 [K05612]
- SLC1A2 (126936217): excitatory amino acid transporter 2 isoform X1 [K05613]
- SLC1A3 (126957082): excitatory amino acid transporter 1 [K05614]
- SLC1A6 (126942429): excitatory amino acid transporter 4 [K05617]
- SLC1A7 (126962187): excitatory amino acid transporter 5 isoform X1 [K05618]
- PLCB3 (126935554): 1-phosphatidylinositol 4,5-bisphosphate phosphodiesterase beta-3 [K05858; EC 3.1.4.11]
- PLCB2 (126959796): 1-phosphatidylinositol 4,5-bisphosphate phosphodiesterase beta-2 isoform X1 [K05858; EC 3.1.4.11]
- PLCB1 (126964414): 1-phosphatidylinositol 4,5-bisphosphate phosphodiesterase beta-1 isoform X1 [K05858; EC 3.1.4.11]
- PLCB4 (126964415): 1-phosphatidylinositol 4,5-bisphosphate phosphodiesterase beta-4 isoform X1 [K05858; EC 3.1.4.11]
- PPP3R1 (126934067): calcineurin subunit B type 1 isoform X1 [K06268]
- PPP3R2 (126937786): calcineurin subunit B type 2 [K06268]
- GNB3 (126930448): guanine nucleotide-binding protein G(I)/G(S)/G(T) subunit beta-3 [K07825]
- GNG2 (126958548): guanine nucleotide-binding protein G(I)/G(S)/G(O) subunit gamma-2 [K07826]
- ADCY1 (126950155): adenylate cyclase 1 [K08041; EC 4.6.1.1]
- ADCY2 (126956053): adenylate cyclase 2 [K08042; EC 4.6.1.1]
- ADCY3 (126933644): adenylate cyclase 3 [K08043; EC 4.6.1.1]
- ADCY4 (126958798): adenylate cyclase 4 [K08044; EC 4.6.1.1]
- ADCY5 (126949094): adenylate cyclase 5 [K08045; EC 4.6.1.1]
- ADCY6 (126930150): adenylate cyclase 6 [K08046; EC 4.6.1.1]
- ADCY7 (126944901): adenylate cyclase 7 [K08047; EC 4.6.1.1]
- ADCY8 (126961343): adenylate cyclase 8 [K08048; EC 4.6.1.1]
- ADCY9 (126944580): adenylate cyclase 9 [K08049; EC 4.6.1.1]
- DLG4 (126939676): disks large homolog 4 isoform X1 [K11828]
- SLC17A8 (126930216): vesicular glutamate transporter 3 [K12302]
- SLC17A6 (126934649): vesicular glutamate transporter 2 [K12302]
- SLC17A7 (126943107): vesicular glutamate transporter 1 [K12302]
- SLC38A3 (126948671): sodium-coupled neutral amino acid transporter 3 [K13576]
- SLC38A2 (126930166): sodium-coupled neutral amino acid transporter 2 isoform X1 [K14207]
- SLC38A1 (126930169): sodium-coupled neutral amino acid transporter 1 [K14990]
- DLGAP1 (126941160): disks large-associated protein 1 isoform X1 [K15008]
- HOMER3 (126942292): homer [K15010]
- HOMER1 (126957597): homer [K15010]
- HOMER2 (126958069): homer [K15010]
- PLA2G4C (126943448): cytosolic phospholipase A2 [K16342; EC 3.1.1.4]
- PLA2G4A (126950100): cytosolic phospholipase A2 [K16342; EC 3.1.1.4]
- PLA2G4D (126959281): cytosolic phospholipase A2 [K16342; EC 3.1.1.4]
- PLA2G4F (126959808): cytosolic phospholipase A2 [K16342; EC 3.1.1.4]
- PLA2G4E (126959810): cytosolic phospholipase A2 [K16342; EC 3.1.1.4]
- PLA2G4B (126959812): cytosolic phospholipase A2 [K16342; EC 3.1.1.4]
- PRKCB (126944386): classical protein kinase C beta type [K19662; EC 2.7.11.13]
- PRKCG (126943319): classical protein kinase C gamma type [K19663; EC 2.7.11.13]
- LZTS3 (126929398): leucine zipper putative tumor suppressor 3 [K26472]
- NCDN (126959352): neurochondrin [K27819]
